A KEGG organism pathway
Organism: Sphingomonas abietis (Prokaryotes > Bacteria > Alphaproteobacteria > Sphingomonas)
The steps and any description are KEGG's general ones. This genome's genes are matched to them by orthology.

Reactions
3-Oxo-OPC8-CoA => OPC6-CoA. OPC6-CoA + Acetyl-CoA <=> CoA + 3-Oxo-OPC8-CoA (R07891, EC 2.3.1.16). Catalysed by acetyl-CoA acyltransferase: PBT88_02275, PBT88_16215.
3-Oxo-OPC6-CoA => OPC4-CoA. OPC4-CoA + Acetyl-CoA <=> CoA + 3-Oxo-OPC6-CoA (R07895, EC 2.3.1.16). Catalysed by acetyl-CoA acyltransferase: PBT88_02275, PBT88_16215.
3-Oxo-OPC4-CoA => (+)-7-Isojasmonic acid CoA. (+)-7-Isojasmonic acid CoA + Acetyl-CoA <=> CoA + 3-Oxo-OPC4-CoA (R07899, EC 2.3.1.16). Catalysed by acetyl-CoA acyltransferase: PBT88_02275, PBT88_16215.

Name of this pathway: alpha-Linolenic acid metabolism - Sphingomonas abietis
KEGG pathway sabi00592
Class: Metabolism > Lipid metabolism
